Organism: Pseudidiomarina planktonica. Proteins placed by automatic annotation (unreviewed entries).

Other members. Genes: SAMN06297229_1613 (A0A1Y6EZM0)

Pathway: L-tyrosine biosynthesis (amino-acid biosynthesis) in Pseudidiomarina planktonica.
